EMBL GEMs Halomonas smyrnensis AAD6: Aromatic Acid Breakdown
Organism: Halomonas smyrnensis AAD6
3 reactions and 5 genes.
The model file names no subsystems; reactions are grouped by the subsystem or pathway that their identifiers have in BiGG, VMH, KEGG or MetaCyc, so a group may be only a fragment of its pathway.

1. HPA permease (3HOXPACt2pp)
   H+ [periplasm] + 3 Hydroxyphenylacetic acid [periplasm] => H+ [cytosol] + 3 Hydroxyphenylacetic acid [cytosol]
   Genes: WP_016856212.1

2. HPA monooxygenase (3HPAOX), EC 1.14.14.9
   H+ + Nicotinamide adenine dinucleotide - reduced + O2 + 3 Hydroxyphenylacetic acid => H2O + Nicotinamide adenine dinucleotide + 3-4-Dihydroxyphenylacetate  (cytosol)
   Genes: WP_016854068.1 and WP_016855880.1

3. Phenylacetic acid transport via outer membrane porin (PACt1)
   Phenylacetic acid [extracellular space] <=> Phenylacetic acid [periplasm]
   Genes: WP_016856157.1 or WP_026068565.1

Genes: WP_016856212.1, WP_016854068.1, WP_016855880.1, WP_016856157.1, WP_026068565.1